Fatty acid degradation - Methanocella arvoryzae
KEGG pathway rci00071
Organism: Methanocella arvoryzae (Prokaryotes > Archaea > Methanobacteriota > Methanocella)
Projected from a reference pathway through KEGG orthologs, so not all of it need apply to this organism.
Class: Metabolism > Lipid metabolism

[Reactions]
  3-Oxohexanoyl-CoA <=> Butanoyl-CoA + Acetyl-CoA. Acetyl-CoA + Butanoyl-CoA <=> CoA + 3-Oxohexanoyl-CoA (R01177, EC 2.3.1.9). Catalysed by acetyl-CoA C-acetyltransferase: paaJ (RCIX150).
  Acetoacetyl-CoA <=> Acetyl-CoA. 2 Acetyl-CoA <=> CoA + Acetoacetyl-CoA (R00238, EC 2.3.1.9). Catalysed by acetyl-CoA C-acetyltransferase: paaJ.
